Transport in Acidimicrobium ferrooxidans DSM 10331
Subsystem of EMBL GEMs Acidimicrobium ferrooxidans DSM 10331, a genome-scale metabolic model of Acidimicrobium ferrooxidans DSM 10331. It holds 45 reactions and 16 genes.
The model file names no subsystems; reactions are grouped by the subsystem or pathway that their identifiers have in BiGG, VMH, KEGG or MetaCyc, so a group may be only a fragment of its pathway.

1. 2 Phosphoglycolate transport inout via proton symport (2PGLYCt6)
   H+ [extracellular space] + 2-Phosphoglycolate [extracellular space] ⇌ 2-Phosphoglycolate [cytosol] + H+ [cytosol]

2. 4-hydroxy-L-threonine transport (4HTHRtex)
   4-Hydroxy-L-threonine [extracellular space] ⇌ 4-Hydroxy-L-threonine [periplasm]

3. 4 aminobenzoate extracellular to cytosol (ABZtex)
   4-Aminobenzoate [extracellular space] ⇌ 4-Aminobenzoate [cytosol]

4. N-Acetyl-D-glucosamine transport via PEP:Pyr PTS (ACGApts)
   Phosphoenolpyruvate [cytosol] + N-Acetyl-D-glucosamine [extracellular space] → N-Acetyl-D-glucosamine 6-phosphate [cytosol] + Pyruvate [cytosol]

5. ACYSBMNt
   Acetyl-cystine-bimane [cytosol] ⇌ Acetyl-cystine-bimane [extracellular space]

6. Adenosine transport in via proton symport (ADNt2)
   Adenosine [extracellular space] + H+ [extracellular space] → Adenosine [cytosol] + H+ [cytosol]
   Genes: WP_083769340.1

7. Agmatine/putrescine antiporter (periplasm) (AGMPTRCtpp)
   Putrescine [cytosol] + Agmatine [periplasm] ⇌ Agmatine [cytosol] + Putrescine [periplasm]

8. L-arabinose transport via ABC system (ARBabc), EC 3.6.3.17
   ATP [cytosol] + H2O [cytosol] + L-Arabinose [extracellular space] → ADP [cytosol] + L-Arabinose [cytosol] + H+ [cytosol] + Phosphate [cytosol]

9. L-arabinose transport via proton symport (ARBt2r)
   L-Arabinose [extracellular space] + H+ [extracellular space] ⇌ L-Arabinose [cytosol] + H+ [cytosol]
   Genes: WP_015797964.1

10. L asparagine reversible transport via proton symport (ASNt2r)
   L-Asparagine [extracellular space] + H+ [extracellular space] ⇌ L-Asparagine [cytosol] + H+ [cytosol]

11. Beta Alanine transport in via proton symport (BALAt2r)
   Beta-Alanine [extracellular space] + H+ [extracellular space] → Beta-Alanine [cytosol] + H+ [cytosol]
   Genes: WP_015798376.1

12. BMNt
   Bimane [cytosol] ⇌ Bimane [extracellular space]

13. Calcium transport inout via proton antiporter (CAt4)
   Calcium [cytosol] + H+ [extracellular space] ⇌ H+ [cytosol] + Calcium [extracellular space]

14. Citrate transport in via Zn complex (CITt15)
   Citrate [extracellular space] + H+ [extracellular space] + Zinc [extracellular space] → Citrate [cytosol] + H+ [cytosol] + Zinc [cytosol]

15. Chloride transport via proton antiport (2:1) (periplasm) (CLt3r_2)
   H+ [cytosol] + 2 Chloride [extracellular space] ⇌ 2 Chloride [cytosol] + H+ [extracellular space]

16. Cytosine transport in via proton symport (CSNt2)
   Cytosine [extracellular space] + H+ [extracellular space] → Cytosine [cytosol] + H+ [cytosol]
   Genes: WP_083769340.1

17. Cys Gly transport in via symport (CYSGLYt2ir)
   Cys-Gly [extracellular space] + H+ [extracellular space] → Cys-Gly [cytosol] + H+ [cytosol]

18. Iron (II) transport via ABC system (FE2abc)
   ATP [cytosol] + H2O [cytosol] + Fe2+ [extracellular space] → ADP [cytosol] + Fe2+ [cytosol] + H+ [cytosol] + Phosphate [cytosol]
   Genes: WP_015798210.1

19. D-glucose transport via ABC system (GLCabc), EC 3.6.3.17
   ATP [cytosol] + H2O [cytosol] + D-Glucose [extracellular space] → ADP [cytosol] + D-Glucose [cytosol] + H+ [cytosol] + Phosphate [cytosol]
   Genes: WP_015798737.1 and WP_015798739.1 and WP_015798740.1

20. Glycine betaine transport via proton symport, reversible (GLYBt2r)
   Glycine betaine [extracellular space] + H+ [extracellular space] ⇌ Glycine betaine [cytosol] + H+ [cytosol]

21. Glycogen transport in (GLYCOGENt)
   Glycogen [extracellular space] → Glycogen [cytosol]

22. Glycerol transport via uniport (facilitated diffusion) (GLYCt1)
   Glycerol [extracellular space] → Glycerol [cytosol]
   Genes: WP_015798309.1

23. Indoleacetaldehyde transport  extracellular (ID3ACALDt)
   Indole 3 acetaldehyde [cytosol] ⇌ Indole 3 acetaldehyde [extracellular space]

24. Inosine transport in via proton symport (INSt2)
   H+ [extracellular space] + Inosine [extracellular space] → H+ [cytosol] + Inosine [cytosol]
   Genes: WP_083769340.1

25. Inositol transport in via proton symport (INSTt2)
   H+ [extracellular space] + Myo-Inositol [extracellular space] ⇌ H+ [cytosol] + Myo-Inositol [cytosol]

26. Potassium ABC transporter (Kabc), EC 3.6.3.12
   ATP [cytosol] + H2O [cytosol] + Potassium [extracellular space] → ADP [cytosol] + H+ [cytosol] + Potassium [cytosol] + Phosphate [cytosol]
   Genes: WP_015798594.1 and WP_015798595.1 and WP_015798596.1

27. Potassium transport via uniport (facilitated diffusion) (Kt1)
   Potassium [extracellular space] → Potassium [cytosol]
   Genes: WP_015798054.1

28. L leucine reversible transport via proton symport (LEUt2r)
   H+ [extracellular space] + L-Leucine [extracellular space] ⇌ H+ [cytosol] + L-Leucine [cytosol]

29. Maltose transport via ABC system (MALTabc), EC 3.6.3.19
   ATP [cytosol] + H2O [cytosol] + Maltose [extracellular space] → ADP [cytosol] + H+ [cytosol] + Maltose [cytosol] + Phosphate [cytosol]
   Genes: WP_015798737.1 and WP_015798739.1 and WP_015798740.1

30. MALTHPabc
   ATP [cytosol] + H2O [cytosol] + Maltoheptaose [extracellular space] → ADP [cytosol] + H+ [cytosol] + Maltoheptaose [cytosol] + Phosphate [cytosol]
   Genes: WP_015798737.1 and WP_015798739.1 and WP_015798740.1

31. MAN1P transport inout via proton symport (MAN1Pt6)
   H+ [extracellular space] + D-Mannose 1-phosphate [extracellular space] ⇌ H+ [cytosol] + D-Mannose 1-phosphate [cytosol]

32. Magnesium transport in/out via permease (no H+) (MGt5)
   Magnesium [extracellular space] → Magnesium [cytosol]
   Genes: WP_015797941.1

33. Manganese transport in via proton symport (MNt2)
   H+ [extracellular space] + Mn2+ [extracellular space] → H+ [cytosol] + Mn2+ [cytosol]
   Genes: WP_015797942.1

34. O-antigen unit (O5) translocase (OAO5t3pp)
   H+ [periplasm] + Undecaprenyl diphosphate galactose-rhamnose-mannose-abequose-acetyl [cytosol] → H+ [cytosol] + Undecaprenyl diphosphate galactose-rhamnose-mannose-abequose-acetyl [periplasm]

35. O-antigen unit (O5) translocase (OAO5t3ex)
   Undecaprenyl diphosphate galactose-rhamnose-mannose-abequose-acetyl [periplasm] → Undecaprenyl diphosphate galactose-rhamnose-mannose-abequose-acetyl [extracellular space]

36. D O Phosphoserine transport inout via proton symport (PSER_Dt6)
   H+ [extracellular space] + D-O-Phosphoserine [extracellular space] ⇌ H+ [cytosol] + D-O-Phosphoserine [cytosol]

37. D-ribose transport via ABC system (RIBabc), EC 3.6.3.17
   ATP [cytosol] + H2O [cytosol] + D-Ribose [extracellular space] → ADP [cytosol] + H+ [cytosol] + Phosphate [cytosol] + D-Ribose [cytosol]
   Genes: WP_015798737.1 and WP_015798739.1 and WP_015798740.1

38. Succinate efflux via proton symport (SUCCt2b)
   H+ [cytosol] + Succinate [cytosol] → H+ [extracellular space] + Succinate [extracellular space]

39. L threonine reversible transport via proton symport (THRt2r)
   H+ [extracellular space] + L-Threonine [extracellular space] ⇌ H+ [cytosol] + L-Threonine [cytosol]
   Genes: WP_083769286.1

40. Trehalose  transport via ABC system (TREabc)
   ATP [cytosol] + H2O [cytosol] + Trehalose [extracellular space] → ADP [cytosol] + H+ [cytosol] + Phosphate [cytosol] + Trehalose [cytosol]
   Genes: WP_015798737.1 and WP_015798739.1 and WP_015798740.1

41. Urate permease (URATEt_1)
   H+ [extracellular space] + Urate [extracellular space] ⇌ H+ [cytosol] + Urate [cytosol]

42. Citrate transport in via Co complex (CITt13)
   Citrate [extracellular space] + Co2+ [extracellular space] + H+ [extracellular space] → Citrate [cytosol] + Co2+ [cytosol] + H+ [cytosol]

43. Cobalt (Co+2) transport via diffusion (extracellular to cytoplasm) (COBALTt5)
   Co2+ [cytosol] ⇌ Co2+ [extracellular space]

44. Copper transport via ABC system (Cuabc), EC 3.6.3.4
   ATP [cytosol] + H2O [cytosol] + Cu2+ [extracellular space] → ADP [cytosol] + Cu2+ [cytosol] + H+ [cytosol] + Phosphate [cytosol]
   Genes: WP_083769301.1

45. Copper export via ATPase (Cut1), EC 3.6.3.4
   ATP [cytosol] + Cu2+ [cytosol] + H2O [cytosol] → ADP [cytosol] + H+ [cytosol] + Phosphate [cytosol] + Cu2+ [extracellular space]
   Genes: WP_083769301.1

Genes: WP_083769340.1, WP_015797964.1, WP_015798376.1, WP_083769301.1, WP_015798210.1, WP_015798737.1, WP_015798739.1, WP_015798740.1, WP_015798309.1, WP_015798594.1, WP_015798595.1, WP_015798596.1, WP_015798054.1, WP_015797941.1, WP_015797942.1, WP_083769286.1